Amino Acid Metabolism in Knoellia subterranea KCTC 19937
Subsystem of EMBL GEMs Knoellia subterranea KCTC 19937, a genome-scale metabolic model of Knoellia subterranea KCTC 19937. It holds 3 reactions and 5 genes.
The model file names no subsystems; reactions are grouped by the subsystem or pathway that their identifiers have in BiGG, VMH, KEGG or MetaCyc, so a group may be only a fragment of its pathway.

1. L-alanine dehydrogenase (ALAD_L), EC 1.4.1.1
   L-Alanine + H2O + Nicotinamide adenine dinucleotide -> H+ + Nicotinamide adenine dinucleotide - reduced + Ammonium + Pyruvate  (cytosol)
   Genes: WP_035903008.1

2. Pyridoxal-5-phosphate synthase (PLPS)
   Glyceraldehyde 3-phosphate + L-Glutamine + Alpha-D-Ribose 5-phosphate -> L-Glutamate + H+ + 3 H2O + Phosphate + Pyridoxal 5'-phosphate  (cytosol)
   Genes: WP_035902985.1 and WP_035902989.1

3. Ornithine transacetylase (ORNTAC), EC 2.3.1.35
   N2-Acetyl-L-ornithine + L-Glutamate <-> N-Acetyl-L-glutamate + Ornithine  (cytosol)
   Genes: WP_035901513.1 or WP_035901995.1

Genes: WP_035903008.1, WP_035901513.1, WP_035901995.1, WP_035902985.1, WP_035902989.1